343874.12 (emmamglass/ProbioticsAndWomensHealth): Arachidonic acid metabolism
Organism: Empedobacter falsenii
3 reactions and 2 genes.
The model file names no subsystems; reactions are grouped by the subsystem or pathway that their identifiers have in BiGG, VMH, KEGG or MetaCyc, so a group may be only a fragment of its pathway.
Identifiers like efal:FH779_11365 are KEGG genes, often of other species, which seem to stand in for this genome's matching genes.

1. Glutathione: 15-HPETE oxidoreductase, EC 1.11.1.9
   15(S)-HPETE + 2 GSH => Oxidized glutathione + 15(S)-HETE + H2O  (cytosol)
   Genes: efal:FH779_11365

2. Glutathione: 5-HPETE oxidoreductase, EC 1.11.1.9
   5(S)-HPETE + 2 GSH => 5-HETE + H2O + Oxidized glutathione  (cytosol)
   Genes: efal:FH779_11365

3. (7E,9E,11Z,14Z)-(5S,6S)-5,6-Epoxyicosa-7,9,11,14-Tetraenoate Hydrolase, EC 3.3.2.6
   Leukotriene B4 => LTA4 + H2O  (cytosol)
   Genes: efal:FH779_00150